Lipid metabolism > fatty acid biosynthesis > acetyl-CoA carboxylation
Brassica rapa, MapMan bin assignment (PLAZA 5.0)

Identifier: 5.1.3
Parent bin: Lipid metabolism > fatty acid biosynthesis
Child terms with annotated genes: Lipid metabolism > fatty acid biosynthesis > acetyl-CoA carboxylation > monomeric acetyl-CoA carboxylase (2); Lipid metabolism > fatty acid biosynthesis > acetyl-CoA carboxylation > polymeric acetyl-CoA carboxylase complex (14)

Lipid metabolism > fatty acid biosynthesis > acetyl-CoA carboxylation > monomeric acetyl-CoA carboxylase (2):
BraA06t23676Z, BraA08t32819Z

Lipid metabolism > fatty acid biosynthesis > acetyl-CoA carboxylation > polymeric acetyl-CoA carboxylase complex (14):
- BraA01t03890Z
- BraA02t05321Z
- BraA03t10042Z
- BraA03t10102Z
- BraA03t11342Z
- BraA05t19762Z
- BraA05t22197Z
- BraA06t23903Z
- BraA06t25423Z
- BraA09t40363Z
- BraA09t41858Z
- BraA10t44410Z
- BraSC140t45575Z
- BraSC59t46593Z
